Organism: Brassica napus
Source: MapMan bin assignment (PLAZA 5.0)

Chlorophyllase (6):
A02p28090, A06p15800, A09p20590, C02p44390, C05p18110, C09p26030

Dephytylase (2):
C06p18170, A07p19750

7-hydroxymethyl a reductase (2):
A10p03050, C05p02810

B reductase complex (5):
A03p01920, A04p08840, A08p07050, C03p02290, C08p08610

PAO-phyllobilin pathway (23):
A01p01870 A01p14140 A01p26740 A01p30730 A02p02190 A03p06180 A03p29490 A03p33280 A03p53880 A08p16010 A10p07640 C01p02010 C01p17400 C01p34130 C02p06440 C02p41380 C03p07190 C03p35670 C03p40530 C03p84450 C06p00500 C07p04210 C07p52290

MapMan bin: Coenzyme metabolism > chlorophyll metabolism > chlorophyll catabolism
Identifier: 7.13.2
Parent bin: Coenzyme metabolism > chlorophyll metabolism
Child terms with annotated genes: Coenzyme metabolism > chlorophyll metabolism > chlorophyll catabolism > chlorophyllase (CLH) (6); Coenzyme metabolism > chlorophyll metabolism > chlorophyll catabolism > chlorophyll dephytylase (CLD) (2); Coenzyme metabolism > chlorophyll metabolism > chlorophyll catabolism > 7-hydroxymethyl chlorophyll(ide) a reductase (HCAR) (2); Coenzyme metabolism > chlorophyll metabolism > chlorophyll catabolism > chlorophyll b reductase complex (5); Coenzyme metabolism > chlorophyll metabolism > chlorophyll catabolism > PAO-phyllobilin pathway (23)
